# Solute transport > carrier-mediated transport > APC superfamily > SulP family > sulfate transporter (SULTR-type)

Organism: Galdieria sulphuraria
Source: MapMan bin assignment (Mercator4 X4, Ensembl Plants 39)

Genes assigned to this bin (2):
- Gasu_23310 (sulfate permease, SulP family)
- Gasu_35600 (sulfate permease, SulP family)

Identifier: 24.2.3.1.1
Parent bin: Solute transport > carrier-mediated transport > APC superfamily > SulP family
